Organism: Thiosulfativibrio zosterae. Proteins placed by automatic annotation (unreviewed entries).

Sub-pathway: L-leucine from 3-methyl-2-oxobutanoate
Step 1 of 4: 2-isopropylmalate synthase (EC 2.3.3.13). Genes: leuA-2 (THMIRHAT_07100, A0A6F8PLM5), leuA (THMIRHAT_07060, A0A6F8PLT8)
  3-methyl-2-oxobutanoate + acetyl-CoA + H2O = (2S)-2-isopropylmalate + CoA + H(+) [RHEA:21524]
Step 2 of 4: 3-isopropylmalate dehydratase (EC 4.2.1.33). Genes: leuD (THMIRHAT_17090, A0A6F8PPC2), leuC (THMIRHAT_17100, A0A6F8PPJ5)
  (2R,3S)-3-isopropylmalate = (2S)-2-isopropylmalate [RHEA:32287]
Step 3 of 4: 3-isopropylmalate dehydrogenase (EC 1.1.1.85). Genes: leuB (THMIRHAT_17080, A0A6F8PPB3)
  (2R,3S)-3-isopropylmalate + NAD(+) = 4-methyl-2-oxopentanoate + CO2 + NADH [RHEA:32271]
Step 4 of 4: branched-chain-amino-acid transaminase (EC 2.6.1.42). Genes: ilvE (THMIRHAT_06360, A0A6F8PLM1)
  L-leucine + 2-oxoglutarate = 4-methyl-2-oxopentanoate + L-glutamate [RHEA:18321]
  L-isoleucine + 2-oxoglutarate = (S)-3-methyl-2-oxopentanoate + L-glutamate [RHEA:24801]
  L-valine + 2-oxoglutarate = 3-methyl-2-oxobutanoate + L-glutamate [RHEA:24813]

Pathway: L-leucine biosynthesis (amino-acid biosynthesis) in Thiosulfativibrio zosterae.
